Pantothenate and CoA biosynthesis in Serpentinimonas raichei
Subsystem of KBase model GCF_000828895.1, a genome-scale metabolic model of Serpentinimonas raichei. It holds 11 reactions and 8 genes.
The model file names no subsystems; reactions are grouped by the subsystem or pathway that their identifiers have in BiGG, VMH, KEGG or MetaCyc, so a group may be only a fragment of its pathway.

1. CoA:apo-[acyl-carrier-protein] pantetheinephosphotransferase, EC 2.7.8.-, 2.7.8.7
   CoA + apo-ACP ⇌ Adenosine 3-5-bisphosphate + ACP  (cytosol)
   Genes: SRAA_RS08535

2. ATP:pantothenate 4'-phosphotransferase, EC 2.7.1.33
   ATP + PAN ⇌ ADP + H+ + 4-phosphopantothenate  (cytosol)
   Genes: SRAA_RS01220

3. (R)-4'-Phosphopantothenate:L-cysteine ligase, EC 6.3.2.5
   CTP + L-Cysteine + 4-phosphopantothenate → PPi + CMP + 2 H+ + (R)-4'-Phosphopantothenoyl-L-cysteine  (cytosol)
   Genes: SRAA_RS05780

4. N-[(R)-4'-Phosphopantothenoyl]-L-cysteine carboxy-lyase, EC 4.1.1.36
   H+ + (R)-4'-Phosphopantothenoyl-L-cysteine → CO2 + Phosphopantetheine  (cytosol)
   Genes: SRAA_RS05780

5. ATP:pantetheine-4'-phosphate adenylyltransferase, EC 2.7.7.3
   ATP + Phosphopantetheine ⇌ PPi + Dephospho-CoA  (cytosol)
   Genes: SRAA_RS05625

6. ATP:dephospho-CoA 3'-phosphotransferase, EC 2.7.1.24
   ATP + Dephospho-CoA → ADP + CoA + H+  (cytosol)
   Genes: SRAA_RS00600

7. (R)-4'-Phosphopantothenate:L-cysteine ligase, EC 6.3.2.5, 6.3.2.51
   ATP + L-Cysteine + 4-phosphopantothenate → PPi + AMP + 2 H+ + (R)-4'-Phosphopantothenoyl-L-cysteine  (cytosol)
   Genes: SRAA_RS05780

8. (R)-Pantoate:NADP+ 2-oxidoreductase, EC 1.1.1.169
   NADP + Pantoate ⇌ NADPH + H+ + 2-Dehydropantoate  (cytosol)
   Genes: SRAA_RS07900

9. 5,10-Methylenetetrahydrofolate:3-methyl-2-oxobutanoate hydroxymethyltransferase, EC 2.1.2.11
   H2O + 3-Methyl-2-oxobutanoate + 5-10-Methylenetetrahydrofolate ⇌ Tetrahydrofolate + 2-Dehydropantoate  (cytosol)
   Genes: SRAA_RS04220

10. 2,3-Dihydroxy-3-methylbutanoate:NADP+ oxidoreductase (isomerizing), EC 1.1.1.86
   NADPH + H+ + ALCTT ⇌ NADP + 2,3-Dihydroxy-isovalerate  (cytosol)
   Genes: SRAA_RS07900

11. 2,3-Dihydroxy-3-methylbutanoate hydro-lyase, EC 4.2.1.9
   2,3-Dihydroxy-isovalerate → H2O + 3-Methyl-2-oxobutanoate  (cytosol)
   Genes: SRAA_RS04230